Organism: Monascus purpureus. Proteins placed by automatic annotation (unreviewed entries).

Sub-pathway: L-tryptophan from chorismate
Step 4 of 5: indole-3-glycerol-phosphate synthase (EC 4.1.1.48); phosphoribosylanthranilate isomerase (EC 5.3.1.24); anthranilate synthase (EC 4.1.3.27). Genes: TRP1 (MPDQ_003818, A0A507R138)
  1-(2-carboxyphenylamino)-1-deoxy-D-ribulose 5-phosphate + H(+) = (1S,2R)-1-C-(indol-3-yl)glycerol 3-phosphate + CO2 + H2O [RHEA:23476]
  N-(5-phospho-beta-D-ribosyl)anthranilate = 1-(2-carboxyphenylamino)-1-deoxy-D-ribulose 5-phosphate [RHEA:21540]
  chorismate + L-glutamine = anthranilate + pyruvate + L-glutamate + H(+) [RHEA:21732]
Step 5 of 5: tryptophan synthase (EC 4.2.1.20). Genes: TRP5 (MPDQ_005729, A0A507QZF6)
  (1S,2R)-1-C-(indol-3-yl)glycerol 3-phosphate + L-serine = D-glyceraldehyde 3-phosphate + L-tryptophan + H2O [RHEA:10532]

Not placed at a step:
Other members. Genes: TRP2 (MPDQ_006908, A0A507QTB1)

Pathway: L-tryptophan biosynthesis (amino-acid biosynthesis) in Monascus purpureus.
